Amino Acid Metabolism in Zunongwangia atlantica 22II14 10F7
Subsystem of EMBL GEMs Zunongwangia atlantica 22II14 10F7, a genome-scale metabolic model of Zunongwangia atlantica 22II14 10F7. It holds 4 reactions and 3 genes.
The model file names no subsystems; reactions are grouped by the subsystem or pathway that their identifiers have in BiGG, VMH, KEGG or MetaCyc, so a group may be only a fragment of its pathway.

reaction | equation | compartment | EC | gene rule | PMID
ALAD_L: L-alanine dehydrogenase | L-Alanine + H2O + NAD+ -> H+ + NADH + Ammonium + Pyruvate | cytosol | 1.4.1.1 | WP_084842738.1 | -
PUTA3 | L-Glutamate 5-semialdehyde + H2O + NAD+ -> L-Glutamate + 2 H+ + NADH | cytosol | 1.2.1.88 | WP_084843009.1 | -
ORNTAC: Ornithine transacetylase | N2-Acetyl-L-ornithine + L-Glutamate <-> N-Acetyl-L-glutamate + Ornithine | cytosol | 2.3.1.35 | WP_084840006.1 | -
STPT1: Phosphoserine:homoserine phosphotransferase | L-Homoserine + O-Phospho-L-serine -> O-Phospho-L-homoserine + L-Serine | cytosol | - | - | -